Organism: Deinococcus detaillensis. Proteins placed by automatic annotation (unreviewed entries).

Member: ribonucleoside-diphosphate reductase (EC 1.17.4.1). Genes: nrdE (FNU79_01405, A0A553V638)
  a 2'-deoxyribonucleoside 5'-diphosphate + [thioredoxin]-disulfide + H2O = a ribonucleoside 5'-diphosphate + [thioredoxin]-dithiol [RHEA:23252]
Other members. Genes: FNU79_01410 (A0A553V644)

Pathway: DNA replication (genetic information processing) in Deinococcus detaillensis.
